# O-Antigen nucleotide sugar biosynthesis - Streptomyces antimycoticus
KEGG pathway sant00541
Organism: Streptomyces antimycoticus (Prokaryotes > Bacteria > Actinomycetota > Streptomyces)
Genes are placed on KEGG's reference pathway by orthology. The organism may not use every step.
Only part of this genome's gene assignments is listed here.
Class: Metabolism > Glycan biosynthesis and metabolism

[dTDP-L-Rha biosynthesis, Glc-1P => dTDP-L-Rha (module M00793, partly present)]
Step 1: D-Glucose 1-phosphate => dTDP-glucose. dTTP + D-Glucose 1-phosphate <=> Diphosphate + dTDP-glucose (R02328, EC 2.7.7.24). Catalysed by glucose-1-phosphate thymidylyltransferase: rfbA (QR300_05520).
Step 2: dTDP-glucose => dTDP-4-oxo-6-deoxy-D-glucose. dTDP-glucose <=> dTDP-4-oxo-6-deoxy-D-glucose + H2O (R06513, EC 4.2.1.46). Catalysed by dTDP-glucose 4,6-dehydratase: rfbB (QR300_05515).
Step 3: dTDP-4-oxo-6-deoxy-D-glucose => dTDP-4-dehydro-beta-L-rhamnose. Reaction R06514.
Step 4: dTDP-4-dehydro-beta-L-rhamnose => dTDP-L-rhamnose. Reaction R02777.

[Further reactions]
* UDP-glucose => UDP-glucuronate. UDP-glucose + H2O + 2 NAD+ <=> UDP-glucuronate + 2 NADH + 2 H+ (R00286, EC 1.1.1.22). Catalysed by UDPglucose 6-dehydrogenase: QR300_25760, QR300_38135.
* N-Acetyl-D-mannosamine 6-phosphate <=> N-Acetylneuraminate 9-phosphate. N-Acetylneuraminate 9-phosphate + Orthophosphate <=> N-Acetyl-D-mannosamine 6-phosphate + Phosphoenolpyruvate + H2O (R04435, EC 2.5.1.56). Catalysed by N-acetylneuraminate synthase: QR300_25150.
* UDP-N-acetyl-alpha-D-glucosamine => UDP-N-acetyl-2-amino-2-deoxy-D-glucuronate. UDP-N-acetyl-alpha-D-glucosamine + 2 NAD+ + H2O <=> UDP-N-acetyl-2-amino-2-deoxy-D-glucuronate + 2 NADH + 2 H+ (R00421, EC 1.1.1.136). Catalysed by UDP-N-acetyl-D-glucosamine dehydrogenase: QR300_18535.
* N-Acetyl-D-mannosamine => N-Acetylneuraminate. N-Acetylneuraminate + Orthophosphate <=> N-Acetyl-D-mannosamine + Phosphoenolpyruvate + H2O (R01804, EC 2.5.1.56). Catalysed by N-acetylneuraminate synthase: QR300_25150.
* D-Mannose 1-phosphate <=> GDP-mannose. GTP + D-Mannose 1-phosphate <=> Diphosphate + GDP-mannose (R00885, EC 2.7.7.13). Catalysed by mannose-1-phosphate guanylyltransferase: QR300_25815; mannose-1-phosphate guanylyltransferase / phosphomannomutase: QR300_37325.
* D-Glucose 1-phosphate <=> UDP-glucose. UTP + D-Glucose 1-phosphate <=> Diphosphate + UDP-glucose (R00289, EC 2.7.7.9). Catalysed by UTP--glucose-1-phosphate uridylyltransferase: galU (QR300_17805).
* N-Acetyl-alpha-D-glucosamine 1-phosphate => UDP-N-acetyl-alpha-D-glucosamine. UTP + N-Acetyl-alpha-D-glucosamine 1-phosphate <=> Diphosphate + UDP-N-acetyl-alpha-D-glucosamine (R00416, EC 2.7.7.23). Catalysed by bifunctional UDP-N-acetylglucosamine pyrophosphorylase / glucosamine-1-phosphate N-acetyltransferase: glmU (QR300_17405).
